Taurine and hypotaurine metabolism - Rhizobium binae
KEGG pathway rbq00430
Organism: Rhizobium binae (Prokaryotes > Bacteria > Alphaproteobacteria > Rhizobium)
Projected from a reference pathway through KEGG orthologs, so not all of it need apply to this organism.
Class: Metabolism > Metabolism of other amino acids

Phosphate acetyltransferase-acetate kinase pathway, acetyl-CoA => acetate (module M00579, complete in this genome):
Step 1: Acetyl-CoA <=> Acetyl phosphate. Acetyl-CoA + Orthophosphate <=> CoA + Acetyl phosphate (R00230, EC 2.3.1.8). Catalysed by phosphate acetyltransferase: J2J99_13900.
Step 2: Acetyl phosphate <=> Acetate. ATP + Acetate <=> ADP + Acetyl phosphate (R00315, EC 2.7.2.1). Catalysed by acetate kinase: J2J99_13895, J2J99_17895, J2J99_17965.

Further reactions:
* L-Glutamate => 2-Oxoglutarate. L-Glutamate + NAD+ + H2O <=> 2-Oxoglutarate + Ammonia + NADH + H+ (R00243, EC 1.4.1.2). Catalysed by glutamate dehydrogenase: J2J99_21870.
* Taurine => 5-L-Glutamyl-taurine. (5-L-Glutamyl)-peptide + Taurine <=> Peptide + 5-L-Glutamyl-taurine (R01687, EC 2.3.2.2). Catalysed by gamma-glutamyltranspeptidase / glutathione hydrolase: ggt (J2J99_18745), ggt (J2J99_22235), J2J99_30890.
* L-Alanine <=> Pyruvate. L-Alanine + NAD+ + H2O <=> Pyruvate + Ammonia + NADH + H+ (R00396, EC 1.4.1.1). Catalysed by alanine dehydrogenase: ald (J2J99_09180).

Modules complete in this genome:
* Phosphate acetyltransferase-acetate kinase pathway, acetyl-CoA => acetate (M00579)
